# Cobalamin transport and metabolism - Nocardia nova
KEGG pathway nno04980
Organism: Nocardia nova (Prokaryotes > Bacteria > Actinomycetota > Nocardia)
Projected from a reference pathway through KEGG orthologs, so not all of it need apply to this organism.
Class: Organismal Systems > Digestive system

Interactions and regulation (reference wiring, genes placed by orthology):
- NONO_c12620 [MMAB] activates Cob(II)alamin by binding.
- Cobamide coenzyme activates mutB/mutA.
- Cobamide coenzyme binds NONO_c43380 [MMAA]/NONO_c41030 [MMAA].
- NONO_c43380 [MMAA]/NONO_c41030 [MMAA] binds mutB/mutA.

Genes:
- NONO_c12620: ATP:cob(I)alamin adenosyltransferase [K00798; EC 2.5.1.17]
- NONO_c43380: LAO/AO transport system ATPase [K07588; EC 3.6.5.-]
- NONO_c41030: putative transporter ATPase/kinase [K07588; EC 3.6.5.-]
- mutB (NONO_c41040): methylmalonyl-CoA mutase large subunit [K01847; EC 5.4.99.2]
- mutA (NONO_c41050): methylmalonyl-CoA mutase small subunit [K01847; EC 5.4.99.2]
- metH (NONO_c33830): methionine synthase [K00548; EC 2.1.1.13]
